Organism: Phytophthora nicotianae P1569. Proteins placed by automatic annotation (unreviewed entries).

Sub-pathway: 5-aminolevulinate from glycine
Step 1 of 1: 5-aminolevulinate synthase (EC 2.3.1.37). Genes: F443_00054 (V9G1T7)
  succinyl-CoA + glycine + H(+) = 5-aminolevulinate + CO2 + CoA [RHEA:12921]

Sub-pathway: coproporphyrinogen-III from 5-aminolevulinate
Step 1 of 4: porphobilinogen synthase (EC 4.2.1.24). Genes: F443_05124 (V9FJ59)
  2 5-aminolevulinate = porphobilinogen + 2 H2O + H(+) [RHEA:24064]
Step 2 of 4: hydroxymethylbilane synthase (EC 2.5.1.61). Genes: F443_22024 (V9DVM1)
  4 porphobilinogen + H2O = hydroxymethylbilane + 4 NH4(+) [RHEA:13185]
Step 3 of 4: uroporphyrinogen-III synthase (EC 4.2.1.75). Genes: F443_08449 (V9F948)
  hydroxymethylbilane = uroporphyrinogen III + H2O [RHEA:18965]
Step 4 of 4: uroporphyrinogen decarboxylase (EC 4.1.1.37). Genes: F443_04164 (V9FPS9)
  uroporphyrinogen III + 4 H(+) = coproporphyrinogen III + 4 CO2 [RHEA:19865]

Sub-pathway: protoporphyrin-IX from protoporphyrinogen-IX
Step 1 of 1: protoporphyrinogen oxidase (EC 1.3.3.4). Genes: F443_00843 (V9FZ06)
  protoporphyrinogen IX + 3 O2 = protoporphyrin IX + 3 H2O2 [RHEA:25576]

Not placed at a step:
Other members. Genes: F443_00111 (V9G1F8), F443_00110 (V9G1K5)

Pathway: protoporphyrin-IX biosynthesis (porphyrin-containing compound metabolism) in Phytophthora nicotianae P1569.
